Fatty Acid Degradation in Phyllobacterium sp.
Subsystem of Phyllobacterium_sp__MAG_01__testmultiplegenomes_RAST_fbamodel_SEED_model (TheMEMOLab/SalmonMicrobialGenomeAtlas_SMGA), a genome-scale metabolic model of Phyllobacterium sp.. It holds 11 reactions and 15 genes.
The model file names no subsystems; reactions are grouped by the subsystem or pathway that their identifiers have in BiGG, VMH, KEGG or MetaCyc, so a group may be only a fragment of its pathway.

1. Acetyl-CoA:acetyl-CoA C-acetyltransferase (rxn00178_c0), EC 2.3.1.9
   2 Acetyl-CoA → CoA + Acetoacetyl-CoA  (cytosol_0)
   Genes: (Phyllobacterium_sp._MAG_01__testmultiplegenomes.RAST.CDS.1959 or Phyllobacterium_sp._MAG_01__testmultiplegenomes.RAST.CDS.3896) or (Phyllobacterium_sp._MAG_01__testmultiplegenomes.RAST.CDS.3302 or Phyllobacterium_sp._MAG_01__testmultiplegenomes.RAST.CDS.2738)

2. (S)-3-Hydroxybutanoyl-CoA:NAD+ oxidoreductase (rxn01451_c0), EC 1.1.1.211, 1.1.1.35
   NAD + (S)-3-Hydroxybutyryl-CoA ⇌ NADH + H+ + Acetoacetyl-CoA  (cytosol_0)
   Genes: (Phyllobacterium_sp._MAG_01__testmultiplegenomes.RAST.CDS.2888 or Phyllobacterium_sp._MAG_01__testmultiplegenomes.RAST.CDS.3327) or (Phyllobacterium_sp._MAG_01__testmultiplegenomes.RAST.CDS.1795 or Phyllobacterium_sp._MAG_01__testmultiplegenomes.RAST.CDS.3332 or Phyllobacterium_sp._MAG_01__testmultiplegenomes.RAST.CDS.440 or Phyllobacterium_sp._MAG_01__testmultiplegenomes.RAST.CDS.3328)

3. (S)-3-Hydroxybutanoyl-CoA hydro-lyase (rxn02167_c0), EC 4.2.1.-, 4.2.1.17, 4.2.1.55
   (S)-3-Hydroxybutyryl-CoA → H2O + Crotonyl-CoA  (cytosol_0)
   Genes: Phyllobacterium_sp._MAG_01__testmultiplegenomes.RAST.CDS.440 or Phyllobacterium_sp._MAG_01__testmultiplegenomes.RAST.CDS.3332 or Phyllobacterium_sp._MAG_01__testmultiplegenomes.RAST.CDS.3328 or Phyllobacterium_sp._MAG_01__testmultiplegenomes.RAST.CDS.1795

4. Butanoyl-CoA:oxygen 2-oxidoreductase (rxn00872_c0), EC 1.3.3.6, 1.3.8.1, 1.3.99.-
   Crotonyl-CoA + FADH2 → FAD + H+ + Butyryl-CoA  (cytosol_0)
   Genes: Phyllobacterium_sp._MAG_01__testmultiplegenomes.RAST.CDS.3334 or Phyllobacterium_sp._MAG_01__testmultiplegenomes.RAST.CDS.2934 or Phyllobacterium_sp._MAG_01__testmultiplegenomes.RAST.CDS.239 or Phyllobacterium_sp._MAG_01__testmultiplegenomes.RAST.CDS.1880 or Phyllobacterium_sp._MAG_01__testmultiplegenomes.RAST.CDS.619

5. Octanoyl-CoA:oxygen 2-oxidoreductase (rxn02679_c0), EC 1.3.3.6, 1.3.99.-, 1.3.99.13
   FAD + H+ + Octanoyl-CoA ⇌ FADH2 + (2E)-Octenoyl-CoA  (cytosol_0)
   Genes: Phyllobacterium_sp._MAG_01__testmultiplegenomes.RAST.CDS.3334 or Phyllobacterium_sp._MAG_01__testmultiplegenomes.RAST.CDS.2934 or Phyllobacterium_sp._MAG_01__testmultiplegenomes.RAST.CDS.239 or Phyllobacterium_sp._MAG_01__testmultiplegenomes.RAST.CDS.1880 or Phyllobacterium_sp._MAG_01__testmultiplegenomes.RAST.CDS.619

6. Lauroyl-CoA:(acceptor) 2,3-oxidoreductase (rxn02720_c0), EC 1.3.3.6, 1.3.99.-, 1.3.99.13
   FAD + H+ + Lauroyl-CoA ⇌ FADH2 + (2E)-Dodecenoyl-CoA  (cytosol_0)
   Genes: Phyllobacterium_sp._MAG_01__testmultiplegenomes.RAST.CDS.2934 or Phyllobacterium_sp._MAG_01__testmultiplegenomes.RAST.CDS.3334 or Phyllobacterium_sp._MAG_01__testmultiplegenomes.RAST.CDS.619 or Phyllobacterium_sp._MAG_01__testmultiplegenomes.RAST.CDS.1880 or Phyllobacterium_sp._MAG_01__testmultiplegenomes.RAST.CDS.239

7. Decanoyl-CoA:(acceptor) 2,3-oxidoreductase (rxn03253_c0), EC 1.3.3.6, 1.3.99.-, 1.3.99.13
   FAD + H+ + Decanoyl-CoA ⇌ FADH2 + (2E)-Decenoyl-CoA  (cytosol_0)
   Genes: Phyllobacterium_sp._MAG_01__testmultiplegenomes.RAST.CDS.239 or Phyllobacterium_sp._MAG_01__testmultiplegenomes.RAST.CDS.1880 or Phyllobacterium_sp._MAG_01__testmultiplegenomes.RAST.CDS.619 or Phyllobacterium_sp._MAG_01__testmultiplegenomes.RAST.CDS.3334 or Phyllobacterium_sp._MAG_01__testmultiplegenomes.RAST.CDS.2934

8. Glutaryl-CoA:(acceptor) 2,3-oxidoreductase (decarboxylating) (rxn01802_c0), EC 1.3.99.7
   FAD + H+ + Glutaryl-CoA → CO2 + Crotonyl-CoA + FADH2  (cytosol_0)
   Genes: Phyllobacterium_sp._MAG_01__testmultiplegenomes.RAST.CDS.2934 or Phyllobacterium_sp._MAG_01__testmultiplegenomes.RAST.CDS.3334 or Phyllobacterium_sp._MAG_01__testmultiplegenomes.RAST.CDS.619 or Phyllobacterium_sp._MAG_01__testmultiplegenomes.RAST.CDS.1880 or Phyllobacterium_sp._MAG_01__testmultiplegenomes.RAST.CDS.239

9. Tetradecanoyl-CoA:(acceptor) 2,3-oxidoreductase (rxn02803_c0), EC 1.3.3.6, 1.3.99.-, 1.3.99.13
   FAD + H+ + Myristoyl-CoA ⇌ FADH2 + (2E)-Tetradecenoyl-CoA  (cytosol_0)
   Genes: Phyllobacterium_sp._MAG_01__testmultiplegenomes.RAST.CDS.3334 or Phyllobacterium_sp._MAG_01__testmultiplegenomes.RAST.CDS.2934 or Phyllobacterium_sp._MAG_01__testmultiplegenomes.RAST.CDS.239 or Phyllobacterium_sp._MAG_01__testmultiplegenomes.RAST.CDS.619 or Phyllobacterium_sp._MAG_01__testmultiplegenomes.RAST.CDS.1880

10. Palmitoyl-CoA:oxygen 2-oxidoreductase (rxn00946_c0), EC 1.3.3.6, 1.3.8.9, 1.3.99.-
   FAD + H+ + Palmitoyl-CoA ⇌ FADH2 + (2E)-Hexadecenoyl-CoA  (cytosol_0)
   Genes: Phyllobacterium_sp._MAG_01__testmultiplegenomes.RAST.CDS.619 or Phyllobacterium_sp._MAG_01__testmultiplegenomes.RAST.CDS.1880 or Phyllobacterium_sp._MAG_01__testmultiplegenomes.RAST.CDS.239 or Phyllobacterium_sp._MAG_01__testmultiplegenomes.RAST.CDS.2934 or Phyllobacterium_sp._MAG_01__testmultiplegenomes.RAST.CDS.3334

11. Hexanoyl-CoA:(acceptor) 2,3-oxidoreductase (rxn03251_c0), EC 1.3.3.6, 1.3.8.1, 1.3.99.-
   FAD + H+ + Hexanoyl-CoA ⇌ FADH2 + (2E)-Hexenoyl-CoA  (cytosol_0)
   Genes: Phyllobacterium_sp._MAG_01__testmultiplegenomes.RAST.CDS.3334 or Phyllobacterium_sp._MAG_01__testmultiplegenomes.RAST.CDS.2934 or Phyllobacterium_sp._MAG_01__testmultiplegenomes.RAST.CDS.239 or Phyllobacterium_sp._MAG_01__testmultiplegenomes.RAST.CDS.619 or Phyllobacterium_sp._MAG_01__testmultiplegenomes.RAST.CDS.1880